Pathway: Sulfur relay system - Theileria annulata
KEGG pathway tan04122
Organism: Theileria annulata (Eukaryotes > Protists > Alveolates > Apicomplexans)
Genes are placed on KEGG's reference pathway by orthology. The organism may not use every step.
Class: Genetic Information Processing > Folding, sorting and degradation

Ubiquitin and ubiquitin-like proteins (Ubls) are signalling messengers that control many cellular functions, such as cell proliferation, apoptosis, and DNA repair. It is suggested that Ub-protein modification evolved from prokaryotic sulfurtransfer systems. Molybdenum cofactor (Moco) and thiamin are sulfur-containing cofactors whose biosynthesis includes a key sulfur transfer step that uses unique sulfur carrier proteins, MoaD and ThiS. Ubiquitin, MoaD, and ThiS are all structurally related proteins whose C-termini are activated through adenylation by homologous E1-like enzymes. s2T biosynthesis may share similar chemistry with Moco and thiamin synthesis. In Saccharomyces cerevisiae, Urm1 and Uba4 function as part of a ubl protein conjugation system, though they have sequence homology to bacterial sulfur-transfer enzymes and the ability to function in sulfur transfer.

Interactions and regulation (reference wiring, genes placed by orthology)
- TA19715 [iscS] activates TA16845 [MOCS3].
- TA15510 [URM1] activates TA16845 [MOCS3].

Genes
- TA19715: cysteine desulfurase, putative [K04487; EC 2.8.1.7]
- TA15510: hypothetical protein, conserved [K12161]
- TA16845: hypothetical protein, conserved [K11996; EC 2.7.7.80, 2.8.1.11]
- TA15185: hypothetical protein, conserved [K14168; EC 2.7.7.-]
